A KEGG organism pathway
Organism: Candidatus Symbiobacter mobilis (Prokaryotes > Bacteria > Betaproteobacteria > Symbiobacter)
The steps and any description are KEGG's general ones. This genome's genes are matched to them by orthology.

## Reaction sequence 1 (genes listed for only part of it)
1) GTP => 2,5-Diamino-6-(5-phospho-D-ribosylamino)pyrimidin-4(3H)-one. GTP + 4 H2O <=> Formate + 2,5-Diamino-6-(5-phospho-D-ribosylamino)pyrimidin-4(3H)-one + 2 Orthophosphate (R00425, EC 3.5.4.25). Catalysed by 3,4-dihydroxy 2-butanone 4-phosphate synthase / GTP cyclohydrolase II: ribB (Cenrod_1382).
2) 2,5-Diamino-6-(5-phospho-D-ribosylamino)pyrimidin-4(3H)-one => 5-Amino-6-(5'-phosphoribosylamino)uracil. 2,5-Diamino-6-(5-phospho-D-ribosylamino)pyrimidin-4(3H)-one + H2O <=> 5-Amino-6-(5'-phosphoribosylamino)uracil + Ammonia (R03459, EC 3.5.4.26). Catalysed by diaminohydroxyphosphoribosylaminopyrimidine deaminase / 5-amino-6-(5-phosphoribosylamino)uracil reductase: ribD (Cenrod_1261).
3) 5-Amino-6-(5'-phosphoribosylamino)uracil => 5-Amino-6-(5'-phospho-D-ribitylamino)uracil. 5-Amino-6-(5'-phospho-D-ribitylamino)uracil + NADP+ <=> 5-Amino-6-(5'-phosphoribosylamino)uracil + NADPH + H+ (R03458, EC 1.1.1.193). Catalysed by diaminohydroxyphosphoribosylaminopyrimidine deaminase / 5-amino-6-(5-phosphoribosylamino)uracil reductase: ribD.
4) 5-Amino-6-(5'-phospho-D-ribitylamino)uracil => 5-Amino-6-(1-D-ribitylamino)uracil. Reaction R07280. No gene is listed for this step.
5) New starting compound: D-Ribulose 5-phosphate => L-3,4-Dihydroxybutan-2-one 4-phosphate. D-Ribulose 5-phosphate <=> L-3,4-Dihydroxybutan-2-one 4-phosphate + Formate (R07281, EC 4.1.99.12). Catalysed by 3,4-dihydroxy 2-butanone 4-phosphate synthase / GTP cyclohydrolase II: ribB.
6) 5-Amino-6-(1-D-ribitylamino)uracil + L-3,4-Dihydroxybutan-2-one 4-phosphate => 6,7-Dimethyl-8-(D-ribityl)lumazine. 5-Amino-6-(1-D-ribitylamino)uracil + L-3,4-Dihydroxybutan-2-one 4-phosphate <=> 6,7-Dimethyl-8-(D-ribityl)lumazine + 2 H2O + Orthophosphate (R04457, EC 2.5.1.78). Catalysed by 6,7-dimethyl-8-ribityllumazine synthase: ribH (Cenrod_1383).
7) 6,7-Dimethyl-8-(D-ribityl)lumazine => Riboflavin. 2 6,7-Dimethyl-8-(D-ribityl)lumazine <=> Riboflavin + 5-Amino-6-(1-D-ribitylamino)uracil (R00066, EC 2.5.1.9). Catalysed by riboflavin synthase: ribE (Cenrod_1188).
8) Riboflavin => FMN. ATP + Riboflavin <=> ADP + FMN (R00549, EC 2.7.1.26). Catalysed by riboflavin kinase / FMN adenylyltransferase: Cenrod_0565.
9) FMN => FAD. ATP + FMN <=> Diphosphate + FAD (R00161, EC 2.7.7.2). Catalysed by riboflavin kinase / FMN adenylyltransferase: Cenrod_0565.

## Further reactions
- Dimethylallyl phosphate + Reduced FMN => Prenylated FMNH2. Dimethylallyl phosphate + Reduced FMN <=> Prenylated FMNH2 + Orthophosphate (R11225, EC 2.5.1.129). Catalysed by flavin prenyltransferase: ubiX (Cenrod_0181).
- Dimethylallyl diphosphate => Dimethylallyl phosphate. Dimethylallyl diphosphate + H2O <=> Dimethylallyl phosphate + Orthophosphate (R12896, EC 3.6.1.-). Catalysed by ADP-ribose diphosphatase: nudF (Cenrod_1690).
- Prenol => Dimethylallyl phosphate. Prenol + ATP <=> Dimethylallyl phosphate + ADP (R12897, EC 2.7.1.-). Catalysed by hydroxyethylthiazole kinase: thiM (Cenrod_0773).

This pathway is Riboflavin metabolism - Candidatus Symbiobacter mobilis.
KEGG pathway cbx00740
Class: Metabolism > Metabolism of cofactors and vitamins
